FAD biosynthesis in Corynebacterium flavescens

Class: Cofactor biosynthesis. Proteins placed by automatic annotation (unreviewed entries).

Sub-pathway: FAD from FMN
Step 1 of 1: FAD synthase (EC 2.7.7.2); riboflavin kinase (EC 2.7.1.26). Genes: CFLV_07530 (A0A1L7CMG6)
  FMN + ATP + H(+) = FAD + diphosphate [RHEA:17237]
  riboflavin + ATP = FMN + ADP + H(+) [RHEA:14357]
